One subsystem of EMBL GEMs Sphingomonas adhaesiva NBRC 15099, a genome-scale metabolic model of Sphingomonas adhaesiva NBRC 15099: 32 reactions and 28 genes.
The model file names no subsystems; reactions are grouped by the subsystem or pathway that their identifiers have in BiGG, VMH, KEGG or MetaCyc, so a group may be only a fragment of its pathway.

reaction | equation | compartment | EC | gene rule | PMID
Acetylornithine deacetylase | N2-Acetyl-L-ornithine + H2O → Acetate + Ornithine | cytosol | 3.5.1.16 | WP_066711328.1 | -
Ornithine carbamoyltransferase | Carbamoyl phosphate + Ornithine ⇌ L-Citrulline + H+ + Phosphate | cytosol | 2.1.3.3 | WP_066711364.1 | -
Argininosuccinate synthase | L-Aspartate + ATP + L-Citrulline → AMP + N(omega)-(L-Arginino)succinate + H+ + Diphosphate | cytosol | 6.3.4.5 | WP_066711562.1 | -
Argininosuccinate lyase | N(omega)-(L-Arginino)succinate ⇌ L-Arginine + Fumarate | cytosol | 4.3.2.1 | WP_066711797.1 | -
Arginine succinyltransferase | L-Arginine + Succinyl-CoA → CoA + H+ + N2-Succinyl-L-arginine | cytosol | 2.3.1.109 | WP_066707130.1 or WP_066708202.1 | -
Succinylarginine dihydrolase | 2 H+ + 2 H2O + N2-Succinyl-L-arginine → CO2 + 2 Ammonium + N2-Succinyl-L-ornithine | cytosol | 3.5.3.23 | WP_066707127.1 or WP_066711372.1 | -
Succinylornithine transaminase | 2-Oxoglutarate + N2-Succinyl-L-ornithine → L-Glutamate + N2-Succinyl-L-glutamate 5-semialdehyde | cytosol | 2.6.1.81 | WP_066707127.1 or WP_066711372.1 | -
N-acetylglutamate synthase | Acetyl-CoA + L-Glutamate → N-Acetyl-L-glutamate + CoA + H+ | cytosol | 2.3.1.1 | - | -
Acetylglutamate kinase | N-Acetyl-L-glutamate + ATP → N-Acetyl-L-glutamyl 5-phosphate + ADP | cytosol | 2.7.2.8 | WP_066711376.1 | -
N-acetyl-g-glutamyl-phosphate reductase | N-Acetyl-L-glutamate 5-semialdehyde + NADP+ + Phosphate ⇌ N-Acetyl-L-glutamyl 5-phosphate + H+ + NADPH | cytosol | 1.2.1.38 | WP_066711921.1 | -
Acetylornithine transaminase | N2-Acetyl-L-ornithine + 2-Oxoglutarate ⇌ N-Acetyl-L-glutamate 5-semialdehyde + L-Glutamate | cytosol | 2.6.1.11 | WP_066711372.1 or WP_083956751.1 | -
N-acetylornithine deacetylase | N-Acetyl-L-glutamate 5-semialdehyde + H2O → Acetate + L-Glutamate 5-semialdehyde | cytosol | - | WP_066711328.1 | -
L-glutamate 5-semialdehyde dehydratase (spontaneous) | L-Glutamate 5-semialdehyde → 1-Pyrroline-5-carboxylate + H+ + H2O | cytosol | - | none (spontaneous) | -
1-pyrroline-5-carboxylate dehydrogenase | 1-Pyrroline-5-carboxylate + 2 H2O + NAD+ → L-Glutamate + H+ + NADH | cytosol | 1.5.1.12 | WP_066712843.1 | -
Glutamate 5-kinase | ATP + L-Glutamate → ADP + L-Glutamate 5-phosphate | cytosol | 2.7.2.11 | WP_066713583.1 | -
Glutamate-5-semialdehyde dehydrogenase | L-Glutamate 5-phosphate + H+ + NADPH → L-Glutamate 5-semialdehyde + NADP+ + Phosphate | cytosol | 1.2.1.41 | WP_066713273.1 | -
Pyrroline-5-carboxylate reductase(nadh) | 1-Pyrroline-5-carboxylate + 2 H+ + NADH → NAD+ + L-Proline | cytosol | 1.5.99.8 | WP_066711580.1 | -
Proline dehydrogenase | FAD + L-Proline → 1-Pyrroline-5-carboxylate + FADH2 + H+ | cytosol | 1.5.99.8 | WP_066712843.1 | -
Succinylglutamic semialdehyde dehydrogenase | H2O + NAD+ + N2-Succinyl-L-glutamate 5-semialdehyde → 2 H+ + NADH + N2-Succinyl-L-glutamate | cytosol | 1.2.1.71 | WP_066706060.1 or WP_066708204.1 | -
Succinylglutamate desuccinylase | H2O + N2-Succinyl-L-glutamate → L-Glutamate + Succinate | cytosol | 3.5.1.96 | - | -
Ornithine cyclodeaminase | Ornithine → Ammonium + L-Proline | cytosol | 4.3.1.12 | WP_066706843.1 | -
Ornithine Decarboxylase | H+ + Ornithine → CO2 + Putrescine | cytosol | 4.1.1.17 | WP_066712861.1 | -
Putrescine Transaminase | 2-Oxoglutarate + Putrescine → 4-Aminobutanal + L-Glutamate | cytosol | 2.6.1.82 | - | -
Aminobutyraldehyde dehydrogenase | 4-Aminobutanal + H2O + NAD+ → 4-Aminobutanoate + 2 H+ + NADH | cytosol | 1.2.1.3 | WP_066707880.1 | -
4-aminobutyrate transaminase | 4-Aminobutanoate + 2-Oxoglutarate → L-Glutamate + Succinic semialdehyde | cytosol | 2.6.1.19 | WP_066711372.1 | -
Succinate-semialdehyde dehydrogenase (NAD) | H2O + NAD+ + Succinic semialdehyde → 2 H+ + NADH + Succinate | cytosol | 1.2.1.24 | WP_066707880.1 | -
Succinate-semialdehyde dehydrogenase (NADP) | H2O + NADP+ + Succinic semialdehyde → 2 H+ + NADPH + Succinate | cytosol | 1.2.1.79 | WP_066707880.1 or WP_066710586.1 or WP_066711809.1 | -
Ornithine transaminase | 2-Oxoglutarate + Ornithine → L-Glutamate + L-Glutamate 5-semialdehyde | cytosol | 2.6.1.13 | WP_066711372.1 | -
Aminopeptidase (pro-gly) | H2O + L-Prolinylglycine → Glycine + L-Proline | cytosol | - | WP_066707779.1 or WP_066711969.1 or WP_066712473.1 | -
Carbamoyl-phosphate synthase (glutamine-hydrolysing) | 2 ATP + L-Glutamine + H2O + Bicarbonate → 2 ADP + Carbamoyl phosphate + L-Glutamate + 2 H+ + Phosphate | cytosol | 6.3.5.5 | WP_066706113.1 or WP_066706115.1 or (WP_066706113.1 and WP_066706115.1) | -
Glutathionylspermidine amidase | Glutathionylspermidine + H2O → Reduced glutathione + Spermidine | cytosol | 3.5.1.-, 3.5.1.78 | WP_066710948.1 | -
Glutathionylspermidine synthetase | ATP + Reduced glutathione + Spermidine → ADP + Glutathionylspermidine + H+ + Phosphate | cytosol | 6.3.1.8, 6.3.1.9 | WP_066710948.1 | -

Subsystem: Arginine and proline metabolism